Peptidoglycan biosynthesis in Chryseobacterium phosphatilyticum

Class: Cell wall biogenesis. Proteins placed by automatic annotation (unreviewed entries).

Member: D-alanine--D-alanine ligase (EC 6.3.2.4). Genes: ddl (C1631_021175, A0A316WY52)
  2 D-alanine + ATP = D-alanyl-D-alanine + ADP + phosphate + H(+) [RHEA:11224]
Member: UDP-N-acetylmuramate dehydrogenase (EC 1.3.1.98). Genes: murB (C1631_009425, A0A316XHC3)
  UDP-N-acetyl-alpha-D-muramate + NADP(+) = UDP-N-acetyl-3-O-(1-carboxyvinyl)-alpha-D-glucosamine + NADPH + H(+) [RHEA:12248]
Member: glutamate racemase (EC 5.1.1.3). Genes: murI (C1631_021135, A0A316WV72)
  L-glutamate = D-glutamate [RHEA:12813]
Member: UDP-N-acetylmuramoyl-L-alanine--D-glutamate ligase (EC 6.3.2.9). Genes: murD (C1631_018845, A0A316WZ80)
  UDP-N-acetyl-alpha-D-muramoyl-L-alanine + D-glutamate + ATP = UDP-N-acetyl-alpha-D-muramoyl-L-alanyl-D-glutamate + ADP + phosphate + H(+) [RHEA:16429]
Member: UDP-N-acetylglucosamine 1-carboxyvinyltransferase (EC 2.5.1.7). Genes: murA (C1631_009510, A0A316X8W3)
  phosphoenolpyruvate + UDP-N-acetyl-alpha-D-glucosamine = UDP-N-acetyl-3-O-(1-carboxyvinyl)-alpha-D-glucosamine + phosphate [RHEA:18681]
Member: UDP-N-acetylmuramate--L-alanine ligase (EC 6.3.2.8). Genes: murC (C1631_018830, A0A316X097)
  UDP-N-acetyl-alpha-D-muramate + L-alanine + ATP = UDP-N-acetyl-alpha-D-muramoyl-L-alanine + ADP + phosphate + H(+) [RHEA:23372]
Member: UDP-N-acetylmuramoyl-L-alanyl-D-glutamate--2,6-diaminopimelate ligase (EC 6.3.2.13). Genes: murE (C1631_018860, A0A316WZE7)
  UDP-N-acetyl-alpha-D-muramoyl-L-alanyl-D-glutamate + meso-2,6-diaminopimelate + ATP = UDP-N-acetyl-alpha-D-muramoyl-L-alanyl-gamma-D-glutamyl-meso-2,6-diaminopimelate + ADP + phosphate + H(+) [RHEA:23676]
Member: peptidoglycan glycosyltransferase (EC 2.4.99.28). Genes: mtgA (C1631_005670, A0A316XIS7)
  [GlcNAc-(1->4)-Mur2Ac(oyl-L-Ala-gamma-D-Glu-L-Lys-D-Ala-D-Ala)](n)-di-trans,octa-cis-undecaprenyl diphosphate + beta-D-GlcNAc-(1->4)-Mur2Ac(oyl-L-Ala-gamma-D-Glu-L-Lys-D-Ala-D-Ala)-di-trans,octa-cis-undecaprenyl diphosphate = [GlcNAc-(1->4)-Mur2Ac(oyl-L-Ala-gamma-D-Glu-L-Lys-D-Ala-D-Ala)](n+1)-di-trans,octa-cis-undecaprenyl diphosphate + di-trans,octa-cis-undecaprenyl diphosphate + H(+) [RHEA:23708]
Member: UDP-N-acetylmuramoyl-tripeptide--D-alanyl-D-alanine ligase (EC 6.3.2.10). Genes: murF (C1631_011945, A0A316XA40)
  D-alanyl-D-alanine + UDP-N-acetyl-alpha-D-muramoyl-L-alanyl-gamma-D-glutamyl-meso-2,6-diaminopimelate + ATP = UDP-N-acetyl-alpha-D-muramoyl-L-alanyl-gamma-D-glutamyl-meso-2,6-diaminopimeloyl-D-alanyl-D-alanine + ADP + phosphate + H(+) [RHEA:28374]
Member: phospho-N-acetylmuramoyl-pentapeptide-transferase (EC 2.7.8.13). Genes: mraY (C1631_018850, A0A316WYW8)
  UDP-N-acetyl-alpha-D-muramoyl-L-alanyl-gamma-D-glutamyl-meso-2,6-diaminopimeloyl-D-alanyl-D-alanine + di-trans,octa-cis-undecaprenyl phosphate = di-trans,octa-cis-undecaprenyl diphospho-N-acetyl-alpha-D-muramoyl-L-alanyl-D-glutamyl-meso-2,6-diaminopimeloyl-D-alanyl-D-alanine + UMP [RHEA:28386]
Member: undecaprenyldiphospho-muramoylpentapeptide beta-N-acetylglucosaminyltransferase (EC 2.4.1.227). Genes: murG (C1631_018835, A0A316X7N3)
  di-trans,octa-cis-undecaprenyl diphospho-N-acetyl-alpha-D-muramoyl-L-alanyl-D-glutamyl-meso-2,6-diaminopimeloyl-D-alanyl-D-alanine + UDP-N-acetyl-alpha-D-glucosamine = di-trans,octa-cis-undecaprenyl diphospho-[N-acetyl-alpha-D-glucosaminyl-(1->4)]-N-acetyl-alpha-D-muramoyl-L-alanyl-D-glutamyl-meso-2,6-diaminopimeloyl-D-alanyl-D-alanine + UDP + H(+) [RHEA:31227]
Other members. Genes: C1631_012605 (A0A316X752)
